A KEGG organism pathway
Organism: Nibricoccus aquaticus HZ-65 (Prokaryotes > Bacteria > Verrucomicrobiota > Nibricoccus)
Genes are placed on KEGG's reference pathway by orthology. The organism may not use every step.

## Genes
- CMV30_09305: Ku protein [K10979]
- CMV30_09295: ATP-dependent DNA ligase [K01971; EC 6.5.1.1]
- CMV30_09300: ATP-dependent DNA ligase [K01971; EC 6.5.1.1]

This pathway is Non-homologous end-joining - Nibricoccus aquaticus HZ-65.
KEGG pathway vbh03450
Class: Genetic Information Processing > Replication and repair

Nonhomologous end joining (NHEJ) eliminates DNA double-strand breaks (DSBs) by direct ligation. NHEJ involves binding of the KU heterodimer to double-stranded DNA ends, recruitment of DNA-PKcs (MRX complex in yeast), processing of ends, and recruitment of the DNA ligase IV (LIG4)-XRCC4 complex, which brings about ligation. A recent study shows that bacteria accomplish NHEJ using just two proteins (Ku and DNA ligase), whereas eukaryotes require many factors. NHEJ repairs DSBs at all stages of the cell cycle, bringing about the ligation of two DNA DSBs without the need for sequence homology, and so is error-prone.
